Chromatin organisation > post-translational histone modification > histone phosphorylation
Musa acuminata, MapMan bin assignment (PLAZA 5.0)

Identifier: 12.3.5
Parent bin: Chromatin organisation > post-translational histone modification
Child terms with annotated genes: Chromatin organisation > post-translational histone modification > histone phosphorylation > protein kinase (AURORA) (4); Chromatin organisation > post-translational histone modification > histone phosphorylation > protein kinase (MLK) (11); Chromatin organisation > post-translational histone modification > histone phosphorylation > protein kinase (Haspin) (1)

Chromatin organisation > post-translational histone modification > histone phosphorylation > protein kinase (AURORA) (4):
Ma02_g21260, Ma04_g39000, Ma05_g06270, Ma07_g13510

Chromatin organisation > post-translational histone modification > histone phosphorylation > protein kinase (MLK) (11):
Ma02_g17420, Ma04_g00970, Ma06_g12980, Ma06_g22620, Ma06_g28070, Ma08_g18760, Ma08_g20620, Ma09_g00050, Ma09_g05910, Ma09_g26230, Ma11_g08980

Chromatin organisation > post-translational histone modification > histone phosphorylation > protein kinase (Haspin) (1):
Ma11_g04570
